A KEGG organism pathway
Organism: Pasteurella multocida ATCC 43137 (Prokaryotes > Bacteria > other Gammaproteobacteria > Pasteurella)
The steps and any description are KEGG's general ones. This genome's genes are matched to them by orthology.

## Genes
- wecA (DR93_1235): undecaprenyl-phosphate alpha-N-acetylglucosaminyl 1-phosphatetransferase [K02851; EC 2.7.8.33, 2.7.8.35]

The pathway described above: O-Antigen repeat unit biosynthesis - Pasteurella multocida ATCC 43137
KEGG pathway pmul00542
Class: Metabolism > Glycan biosynthesis and metabolism
